Organism: Phyllostachys edulis
Source: MapMan bin assignment (PLAZA 5.0)

Genes assigned to this bin (3):
- PH02Gene09952
- PH02Gene29989
- PH02Gene12854

MapMan bin: Cell cycle organisation > mitosis and meiosis > sister chromatid separation > spindle assembly checkpoint machinery > mitotic checkpoint kinase (MPS1)
Identifier: 13.3.4.5.6
Parent bin: Cell cycle organisation > mitosis and meiosis > sister chromatid separation > spindle assembly checkpoint machinery
